Amino acid metabolism

Organism: Cucumis melo
Source: Plant Reactome R-CML-2744343; GO: amino acid metabolic process (GO:0006520)

Inferred computationally, by protein orthology, from the curated rice pathway; names of forms and residue numbers follow that pathway's proteins.

Parent pathway: Metabolism and regulation
Sub-pathways:
- Citrulline-nitric oxide cycle
- Methionine salvage pathway
- S-adenosyl-L-methionine cycle
- S-methylmethionine cycle
- Amino acid biosynthesis
- Amino acid catabolism

Members (sub-pathways included) (202): LOC103482595, LOC103483341, LOC103483461, LOC103483500, LOC103483625, LOC103483759, LOC103484049, LOC103484230, LOC103484358, LOC103484619, LOC103484654, LOC103484863, LOC103484883, LOC103484889, LOC103484958, LOC103484971, LOC103485166, LOC103485186, LOC103485187, LOC103485287, LOC103485436, LOC103485484, LOC103485570, LOC103486145, LOC103486279, LOC103486405, LOC103486967, LOC103487298, LOC103487549, LOC103487552, LOC103487792, LOC103488072, LOC103488250, LOC103488536, LOC103488700, LOC103488827, LOC103488872, LOC103488978, LOC103489284, LOC103489895, LOC103490134, LOC103490146, LOC103490311, LOC103490459, LOC103490501, LOC103490680, LOC103490754, LOC103491083, LOC103491094, LOC103491169, LOC103491257, LOC103491399, LOC103491518, LOC103491834, LOC103492179, LOC103492407, LOC103492412, LOC103492532, LOC103492575, LOC103492639, LOC103492917, LOC103493292, LOC103493576, LOC103493749, LOC103493917, LOC103493941, LOC103493954, LOC103494416, LOC103494842, LOC103494920, LOC103495370, LOC103495390, LOC103495405, LOC103495803, LOC103495826, LOC103496109, LOC103496279, LOC103496285, LOC103496416, LOC103496846, LOC103497061, LOC103497472, LOC103497484, LOC103497687, LOC103498413, LOC103498503, LOC103498516, LOC103498577, LOC103498669, LOC103498677, LOC103499182, LOC103499611, LOC103499692, LOC103499829, LOC103499973, LOC103500204, LOC103500502, LOC103500853, LOC103500854, LOC103501468, LOC103501642, LOC103501911, LOC103502148, LOC103502191, LOC103502192, LOC103502621, LOC103502698, LOC103503018, LOC103503163, LOC103503178, LOC103503487, LOC103503495, LOC103503528, LOC103503685, LOC103503710, LOC103504117, LOC103504126, LOC103504692, MELO3C002149.2, MELO3C002203.2, MELO3C002343.2, MELO3C002352.2, MELO3C002475.2, MELO3C002813.2, MELO3C002828.2, MELO3C003398.2, MELO3C003399.2, MELO3C003814.2, MELO3C004110.2, MELO3C004421.2, MELO3C004565.2, MELO3C004917.2, MELO3C005222.2, MELO3C006131.2, MELO3C006680.2, MELO3C007451.2, MELO3C007485.2, MELO3C007662.2, MELO3C007705.2, MELO3C008219.2, MELO3C008481.2, MELO3C009145.2, MELO3C009229.2, MELO3C009759.2, MELO3C009782.2, MELO3C010776.2, MELO3C011284.2, MELO3C011826.2, MELO3C012599.2, MELO3C012647.2, MELO3C013632.2, MELO3C013883.2, MELO3C013913.2, MELO3C014294.2, MELO3C014480.2, MELO3C014554.2, MELO3C014575.2, MELO3C015444.2, MELO3C015531.2, MELO3C015586.2, MELO3C016238.2, MELO3C016390.2, MELO3C016527.2, MELO3C016962.2, MELO3C017542.2, MELO3C017998.2, MELO3C018290.2, MELO3C018695.2, MELO3C019008.2, MELO3C019203.2, MELO3C019489.2, MELO3C019601.2, MELO3C020230.2, MELO3C022074.2, MELO3C022184.2, MELO3C022399.2, MELO3C022492.2, MELO3C022681.2, MELO3C022684.2, MELO3C023220.2, MELO3C023285.2, MELO3C023324.2, MELO3C023571.2, MELO3C023606.2, MELO3C023659.2, MELO3C023685.2, MELO3C023687.2, MELO3C024345.2, MELO3C024900.2, MELO3C025595.2, MELO3C025613.2, MELO3C025757.2, MELO3C026005.2, MELO3C026404.2, MELO3C026789.2, MELO3C026887.2, MELO3C027288.2, MELO3C028894.2, MELO3C029399.2, MELO3C032583.2, MELO3C032809.2, MELO3C034563.2